# Cyanoamino acid metabolism - Thermobifida halotolerans
KEGG pathway thao00460
Organism: Thermobifida halotolerans (Prokaryotes > Bacteria > Actinomycetota > Thermobifida)
Genes are placed on KEGG's reference pathway by orthology. The organism may not use every step.
Class: Metabolism > Metabolism of other amino acids

Reactions
L-Asparagine => L-Aspartate. L-Asparagine + H2O <=> L-Aspartate + Ammonia (R00485, EC 3.5.1.1). Catalysed by L-asparaginase: NI17_009200.
Dhurrin => (S)-4-Hydroxymandelonitrile. Dhurrin + H2O <=> (S)-4-Hydroxymandelonitrile + beta-D-Glucose (R10035, EC 3.2.1.21). Catalysed by beta-glucosidase: NI17_006440, NI17_008515, NI17_008690; beta-glucosidase: NI17_002085, NI17_006275.
Glycine <=> L-Serine. 5,10-Methylenetetrahydrofolate + Glycine + H2O <=> Tetrahydrofolate + L-Serine (R00945, EC 2.1.2.1). Catalysed by glycine hydroxymethyltransferase: NI17_014640.
Prunasin => Mandelonitrile. Prunasin + H2O <=> Mandelonitrile + D-Glucose (R02558, EC 3.2.1.21). Catalysed by beta-glucosidase: NI17_006440, NI17_008515, NI17_008690; beta-glucosidase: NI17_002085, NI17_006275.
Amygdalin => Prunasin. Prunasin + D-Glucose <=> Amygdalin + H2O (R02985, EC 3.2.1.21). Catalysed by beta-glucosidase: NI17_006440, NI17_008515, NI17_008690; beta-glucosidase: NI17_002085, NI17_006275.
Lotaustralin => (2R)-2-Hydroxy-2-methylbutanenitrile. Lotaustralin + H2O <=> (2R)-2-Hydroxy-2-methylbutanenitrile + beta-D-Glucose (R10039, EC 3.2.1.21). Catalysed by beta-glucosidase: NI17_006440, NI17_008515, NI17_008690; beta-glucosidase: NI17_002085, NI17_006275.
Linamarin => Acetone cyanohydrin. Linamarin + H2O <=> Acetone cyanohydrin + beta-D-Glucose (R10040, EC 3.2.1.21). Catalysed by beta-glucosidase: NI17_006440, NI17_008515, NI17_008690; beta-glucosidase: NI17_002085, NI17_006275.
